# Thiamine metabolism - Agromyces badenianii
KEGG pathway agm00730
Organism: Agromyces badenianii (Prokaryotes > Bacteria > Actinomycetota > Agromyces)
Derived from the reference map by orthology, which does not show that the pathway is active here.
Only part of this genome's gene assignments is listed here.
Class: Metabolism > Metabolism of cofactors and vitamins

[Reactions]
Thiamin monophosphate => Thiamin diphosphate. ATP + Thiamin monophosphate <=> ADP + Thiamin diphosphate (R00617, EC 2.7.4.16). Catalysed by thiamine-monophosphate kinase: thiL (DCE93_09085).
Thiamin monophosphate => Thiamine. Thiamin monophosphate + H2O <=> Thiamine + Orthophosphate (R02135, EC 3.1.3.100). Catalysed by ribosome biogenesis GTPase / thiamine phosphate phosphatase: rsgA (DCE93_04510).
Thiamin diphosphate => Thiamin monophosphate. Thiamin diphosphate + H2O <=> Thiamin monophosphate + Orthophosphate (R00615, EC 3.6.1.-). Catalysed by ribosome biogenesis GTPase / thiamine phosphate phosphatase: rsgA.
Thiamin diphosphate => Thiamin triphosphate. Thiamin diphosphate + ADP <=> Thiamin triphosphate + AMP (R11319, EC 2.7.4.3). Catalysed by adenylate kinase: DCE93_11450.
D-Glyceraldehyde 3-phosphate + Pyruvate => 1-Deoxy-D-xylulose 5-phosphate. Pyruvate + D-Glyceraldehyde 3-phosphate <=> 1-Deoxy-D-xylulose 5-phosphate + CO2 (R05636, EC 2.2.1.7). Catalysed by 1-deoxy-D-xylulose-5-phosphate synthase: dxs (DCE93_08400).
[Enzyme]-cysteine + L-Cysteine => [Enzyme]-S-sulfanylcysteine. [Enzyme]-cysteine + L-Cysteine <=> [Enzyme]-S-sulfanylcysteine + L-Alanine (R07460, EC 2.8.1.7). Catalysed by cysteine desulfurase: DCE93_04015, DCE93_08750.
